Glycerolipid metabolism - Peteryoungia desertarenae
KEGG pathway pdes00561
Organism: Peteryoungia desertarenae (Prokaryotes > Bacteria > Alphaproteobacteria > Peteryoungia)
Projected from a reference pathway through KEGG orthologs, so not all of it need apply to this organism.
Only part of this genome's gene assignments is listed here.
Class: Metabolism > Lipid metabolism

Reactions
1-Acyl-sn-glycerol 3-phosphate => Phosphatidate. Phosphatidate + CoA <=> 1-Acyl-sn-glycerol 3-phosphate + Acyl-CoA (R02241, EC 2.3.1.51). Catalysed by 1-acyl-sn-glycerol-3-phosphate acyltransferase: FE840_002925.
Glycerol => sn-Glycerol 3-phosphate. ATP + Glycerol <=> ADP + sn-Glycerol 3-phosphate (R00847, EC 2.7.1.30). Catalysed by glycerol kinase: glpK (FE840_005070), FE840_007775.
Acyl phosphate + sn-Glycerol 3-phosphate => 1-Acyl-sn-glycerol 3-phosphate. Acyl phosphate + sn-Glycerol 3-phosphate <=> 1-Acyl-sn-glycerol 3-phosphate + Orthophosphate (R12241, EC 2.3.1.275). Catalysed by acyl phosphate:glycerol-3-phosphate acyltransferase: plsY (FE840_011645).
1,2-Diacyl-sn-glycerol => Phosphatidate. ATP + 1,2-Diacyl-sn-glycerol <=> ADP + Phosphatidate (R02240, EC 2.7.1.107). Catalysed by diacylglycerol kinase (ATP): FE840_015085; diacylglycerol kinase (ATP): FE840_009080.
Digalactosyl-diacylglycerol => 1,2-Diacyl-3-beta-D-galactosyl-sn-glycerol. Digalactosyl-diacylglycerol + H2O <=> 1,2-Diacyl-3-beta-D-galactosyl-sn-glycerol + D-Galactose (R04470, EC 3.2.1.22). Catalysed by alpha-galactosidase: FE840_003705.
1,2-Diacyl-sn-glycerol => 1,2-Diacyl-3-alpha-D-glucosyl-sn-glycerol. UDP-glucose + 1,2-Diacyl-sn-glycerol <=> UDP + 1,2-Diacyl-3-alpha-D-glucosyl-sn-glycerol (R10850, EC 2.4.1.337). Catalysed by 1,2-diacylglycerol 3-alpha-glucosyltransferase/glucuronosyltransferase: FE840_001135.
D-Glyceraldehyde <=> D-Glycerate. D-Glyceraldehyde + NAD+ + H2O <=> D-Glycerate + NADH + H+ (R01752, EC 1.2.1.3). Catalysed by aldehyde dehydrogenase (NAD+): FE840_017115.
D-Glycerate => 2-Phospho-D-glycerate. D-Glycerate + ATP <=> 2-Phospho-D-glycerate + ADP (R08572, EC 2.7.1.165). Catalysed by glycerate 2-kinase: FE840_010525; glycerate 2-kinase: FE840_019740, FE840_020165.
Acyl-[acyl-carrier protein] => Acyl phosphate. Acyl-[acyl-carrier protein] + Orthophosphate <=> Acyl phosphate + Acyl-carrier protein (R12240, EC 2.3.1.274). Catalysed by phosphate acyltransferase: plsX (FE840_011210).
